Organism: Oryza sativa ssp. japonica
Source: MapMan bin assignment (PLAZA 5.0)

Genes assigned to this bin (5):
LOC4331322, LOC4332151, LOC4336645, LOC4339583, Os10g0549500

MapMan bin: Amino acid metabolism > biosynthesis > pyruvate family > pyruvate-derived amino acids > valine/leucine/isoleucine aminotransferase
Identifier: 4.1.3.2.4
Parent bin: Amino acid metabolism > biosynthesis > pyruvate family > pyruvate-derived amino acids
